Pathway: Pantothenate and CoA biosynthesis - Caulobacter flavus
KEGG pathway cfh00770
Organism: Caulobacter flavus (Prokaryotes > Bacteria > Alphaproteobacteria > Caulobacter)
Projected from a reference pathway through KEGG orthologs, so not all of it need apply to this organism.
Class: Metabolism > Metabolism of cofactors and vitamins

Pantothenate biosynthesis, valine/L-aspartate => pantothenate (module M00119, complete in this genome):
Step 1: L-Valine <=> 3-Methyl-2-oxobutanoic acid. L-Valine + 2-Oxoglutarate <=> 3-Methyl-2-oxobutanoic acid + L-Glutamate (R01214, EC 2.6.1.42). Catalysed by branched-chain amino acid aminotransferase: C1707_02560, C1707_07805.
Step 2: 3-Methyl-2-oxobutanoic acid => 2-Dehydropantoate. 5,10-Methylenetetrahydrofolate + 3-Methyl-2-oxobutanoic acid + H2O <=> Tetrahydrofolate + 2-Dehydropantoate (R01226, EC 2.1.2.11). Catalysed by 3-methyl-2-oxobutanoate hydroxymethyltransferase: panB (C1707_17205).
Step 3: 2-Dehydropantoate <=> (R)-Pantoate. (R)-Pantoate + NADP+ <=> 2-Dehydropantoate + NADPH + H+ (R02472, EC 1.1.1.169). Catalysed by 2-dehydropantoate 2-reductase: C1707_07750.
Step 4: New starting compound: L-Aspartate => beta-Alanine. L-Aspartate <=> beta-Alanine + CO2 (R00489, EC 4.1.1.11). Catalysed by aspartate 1-decarboxylase: C1707_20815.
Step 5: (R)-Pantoate + beta-Alanine => Pantothenate. ATP + (R)-Pantoate + beta-Alanine <=> AMP + Diphosphate + Pantothenate (R02473, EC 6.3.2.1). Catalysed by pantoate--beta-alanine ligase: C1707_22905.

Coenzyme A biosynthesis, pantothenate => CoA (module M00120, complete in this genome):
Step 1: Pantothenate => D-4'-Phosphopantothenate. ATP + Pantothenate <=> ADP + D-4'-Phosphopantothenate (R03018, EC 2.7.1.33). Catalysed by type III pantothenate kinase: C1707_17000.
Step 2: D-4'-Phosphopantothenate => (R)-4'-Phosphopantothenoyl-L-cysteine. CTP + D-4'-Phosphopantothenate + L-Cysteine <=> CMP + Diphosphate + (R)-4'-Phosphopantothenoyl-L-cysteine (R04231, EC 6.3.2.5). Catalysed by phosphopantothenoylcysteine decarboxylase / phosphopantothenate---cysteine ligase: coaBC (C1707_05630).
Step 3: (R)-4'-Phosphopantothenoyl-L-cysteine => Pantetheine 4'-phosphate. (R)-4'-Phosphopantothenoyl-L-cysteine <=> Pantetheine 4'-phosphate + CO2 (R03269, EC 4.1.1.36). Catalysed by phosphopantothenoylcysteine decarboxylase / phosphopantothenate---cysteine ligase: coaBC.
Step 4: Pantetheine 4'-phosphate <=> Dephospho-CoA. ATP + Pantetheine 4'-phosphate <=> Diphosphate + Dephospho-CoA (R03035, EC 2.7.7.3). Catalysed by pantetheine-phosphate adenylyltransferase: C1707_23225.
Step 5: Dephospho-CoA => CoA. ATP + Dephospho-CoA <=> ADP + CoA (R00130, EC 2.7.1.24). Catalysed by dephospho-CoA kinase: C1707_05750.

Further reactions:
* 3-Aminopropanal => beta-Alanine. 3-Aminopropanal + NAD+ + H2O <=> beta-Alanine + NADH + H+ (R00904, EC 1.2.1.3). Catalysed by aldehyde dehydrogenase (NAD+): C1707_02745.
* Pantetheine 4'-phosphate <=> Dephospho-CoA. Dephospho-CoA + H2O <=> Pantetheine 4'-phosphate + AMP (R03036, EC 3.6.1.9). Catalysed by nucleoside triphosphate diphosphatase: C1707_18430.
* CoA + Apo-[acyl-carrier protein] => Acyl-carrier protein + Adenosine 3',5'-bisphosphate. CoA + Apo-[acyl-carrier protein] <=> Adenosine 3',5'-bisphosphate + Acyl-carrier protein (R01625, EC 2.7.8.7). Catalysed by holo-[acyl-carrier protein] synthase: C1707_14510.
* Pyruvate => (S)-2-Acetolactate. (S)-2-Acetolactate + CO2 <=> 2 Pyruvate (R00226, EC 2.2.1.6). Catalysed by acetolactate synthase I/II/III large subunit: C1707_02980, C1707_14035; acetolactate synthase I/III small subunit: C1707_14030.
* (S)-2-Acetolactate => (R)-2,3-Dihydroxy-3-methylbutanoate. (R)-2,3-Dihydroxy-3-methylbutanoate + NADP+ <=> (S)-2-Acetolactate + NADPH + H+ (R04439, EC 1.1.1.86). Catalysed by ketol-acid reductoisomerase: C1707_23845.
* (R)-2,3-Dihydroxy-3-methylbutanoate => 3-Methyl-2-oxobutanoic acid. (R)-2,3-Dihydroxy-3-methylbutanoate <=> 3-Methyl-2-oxobutanoic acid + H2O (R04441, EC 4.2.1.9). Catalysed by dihydroxy-acid dehydratase: C1707_21885.
* Pantetheine => Pantetheine 4'-phosphate. ATP + Pantetheine <=> ADP + Pantetheine 4'-phosphate (R02971, EC 2.7.1.33). Catalysed by type III pantothenate kinase: C1707_17000.
* N-((R)-Pantothenoyl)-L-cysteine => (R)-4'-Phosphopantothenoyl-L-cysteine. ATP + N-((R)-Pantothenoyl)-L-cysteine <=> ADP + (R)-4'-Phosphopantothenoyl-L-cysteine (R04391, EC 2.7.1.33). Catalysed by type III pantothenate kinase: C1707_17000.

Modules complete in this genome:
* Valine/isoleucine biosynthesis, pyruvate => valine / 2-oxobutanoate => isoleucine (M00019)
* Pantothenate biosynthesis, valine/L-aspartate => pantothenate (M00119)
* Coenzyme A biosynthesis, pantothenate => CoA (M00120)
